# Aminoacyl-tRNA biosynthesis - Chryseobacterium suipulveris
KEGG pathway csup00970
Organism: Chryseobacterium suipulveris (Prokaryotes > Bacteria > Bacteroidota > Chryseobacterium)
Genes are placed on KEGG's reference pathway by orthology. The organism may not use every step.
Only part of this genome's gene assignments is listed here.
Class: Genetic Information Processing > Translation

Reactions:
L-Tyrosine => L-Tyrosyl-tRNA(Tyr). ATP + L-Tyrosine + tRNA(Tyr) <=> AMP + Diphosphate + L-Tyrosyl-tRNA(Tyr) (R02918, EC 6.1.1.1). Catalysed by tyrosyl-tRNA synthetase: tyrS (MTP09_03790).
L-Alanine => L-Alanyl-tRNA. ATP + L-Alanine + tRNA(Ala) <=> AMP + Diphosphate + L-Alanyl-tRNA (R03038, EC 6.1.1.7). Catalysed by alanyl-tRNA synthetase: alaS (MTP09_10570).
L-Arginine => L-Arginyl-tRNA(Arg). ATP + L-Arginine + tRNA(Arg) <=> AMP + Diphosphate + L-Arginyl-tRNA(Arg) (R03646, EC 6.1.1.19). Catalysed by arginyl-tRNA synthetase: argS (MTP09_02115).
L-Asparagine => L-Asparaginyl-tRNA(Asn). ATP + L-Asparagine + tRNA(Asn) <=> AMP + Diphosphate + L-Asparaginyl-tRNA(Asn) (R03648, EC 6.1.1.22). Catalysed by asparaginyl-tRNA synthetase: asnS (MTP09_03720).
L-Cysteine => L-Cysteinyl-tRNA(Cys). ATP + L-Cysteine + tRNA(Cys) <=> AMP + Diphosphate + L-Cysteinyl-tRNA(Cys) (R03650, EC 6.1.1.16). Catalysed by cysteinyl-tRNA synthetase: cysS (MTP09_12005).
L-Glutamate => L-Glutamyl-tRNA(Gln). ATP + L-Glutamate + tRNA(Gln) <=> AMP + Diphosphate + L-Glutamyl-tRNA(Gln) (R03651, EC 6.1.1.24). Catalysed by nondiscriminating glutamyl-tRNA synthetase: gltX (MTP09_11630).
L-Glutamine => Glutaminyl-tRNA. ATP + L-Glutamine + tRNA(Gln) <=> AMP + Diphosphate + Glutaminyl-tRNA (R03652, EC 6.1.1.18). Catalysed by glutaminyl-tRNA synthetase: MTP09_03335.
Glycine => Glycyl-tRNA(Gly). ATP + Glycine + tRNA(Gly) <=> AMP + Diphosphate + Glycyl-tRNA(Gly) (R03654, EC 6.1.1.14). Catalysed by glycyl-tRNA synthetase: MTP09_00890.
L-Histidine => L-Histidyl-tRNA(His). ATP + L-Histidine + tRNA(His) <=> AMP + Diphosphate + L-Histidyl-tRNA(His) (R03655, EC 6.1.1.21). Catalysed by histidyl-tRNA synthetase: hisS (MTP09_03805).
L-Isoleucine => L-Isoleucyl-tRNA(Ile). ATP + L-Isoleucine + tRNA(Ile) <=> AMP + Diphosphate + L-Isoleucyl-tRNA(Ile) (R03656, EC 6.1.1.5). Catalysed by isoleucyl-tRNA synthetase: ileS (MTP09_13255).
L-Leucine => L-Leucyl-tRNA. ATP + L-Leucine + tRNA(Leu) <=> AMP + Diphosphate + L-Leucyl-tRNA (R03657, EC 6.1.1.4). Catalysed by leucyl-tRNA synthetase: leuS (MTP09_01865).
L-Lysine => L-Lysyl-tRNA. ATP + L-Lysine + tRNA(Lys) <=> AMP + Diphosphate + L-Lysyl-tRNA (R03658, EC 6.1.1.6). Catalysed by lysyl-tRNA synthetase, class II: lysS (MTP09_08955).
L-Methionine => L-Methionyl-tRNA. ATP + L-Methionine + tRNA(Met) <=> AMP + Diphosphate + L-Methionyl-tRNA (R03659, EC 6.1.1.10). Catalysed by methionyl-tRNA synthetase: metG (MTP09_04145).
L-Methionyl-tRNA + 10-Formyltetrahydrofolate <=> Tetrahydrofolate + N-Formylmethionyl-tRNA (R03940, EC 2.1.2.9). Catalysed by methionyl-tRNA formyltransferase: fmt (MTP09_11730).
L-Phenylalanine => L-Phenylalanyl-tRNA(Phe). ATP + L-Phenylalanine + tRNA(Phe) <=> AMP + Diphosphate + L-Phenylalanyl-tRNA(Phe) (R03660, EC 6.1.1.20). Catalysed by phenylalanyl-tRNA synthetase alpha chain: pheS (MTP09_09255); phenylalanyl-tRNA synthetase beta chain: pheT (MTP09_08875).
L-Proline => L-Prolyl-tRNA(Pro). ATP + L-Proline + tRNA(Pro) <=> AMP + Diphosphate + L-Prolyl-tRNA(Pro) (R03661, EC 6.1.1.15). Catalysed by prolyl-tRNA synthetase: proS (MTP09_04750).
L-Serine => L-Seryl-tRNA(Ser). ATP + L-Serine + tRNA(Ser) <=> AMP + Diphosphate + L-Seryl-tRNA(Ser) (R03662, EC 6.1.1.11). Catalysed by seryl-tRNA synthetase: serS (MTP09_13510).
L-Threonine => L-Threonyl-tRNA(Thr). ATP + L-Threonine + tRNA(Thr) <=> AMP + Diphosphate + L-Threonyl-tRNA(Thr) (R03663, EC 6.1.1.3). Catalysed by threonyl-tRNA synthetase: thrS (MTP09_05460).
L-Tryptophan => L-Tryptophanyl-tRNA(Trp). ATP + L-Tryptophan + tRNA(Trp) <=> AMP + Diphosphate + L-Tryptophanyl-tRNA(Trp) (R03664, EC 6.1.1.2). Catalysed by tryptophanyl-tRNA synthetase: trpS (MTP09_13295).
L-Valine => L-Valyl-tRNA(Val). ATP + L-Valine + tRNA(Val) <=> AMP + Diphosphate + L-Valyl-tRNA(Val) (R03665, EC 6.1.1.9). Catalysed by valyl-tRNA synthetase: MTP09_12130.
L-Aspartate => L-Aspartyl-tRNA(Asp). tRNA(Asp) + L-Aspartate + ATP <=> L-Aspartyl-tRNA(Asp) + Diphosphate + AMP (R05577, EC 6.1.1.12). Catalysed by aspartyl-tRNA synthetase: aspS (MTP09_12280).
L-Glutamate => L-Glutamyl-tRNA(Glu). tRNA(Glu) + L-Glutamate + ATP <=> L-Glutamyl-tRNA(Glu) + Diphosphate + AMP (R05578, EC 6.1.1.17, 6.1.1.24). Catalysed by glutamyl-tRNA synthetase: gltX.
L-Serine => L-Seryl-tRNA(Sec). ATP + L-Serine + tRNA(Sec) <=> AMP + Diphosphate + L-Seryl-tRNA(Sec) (R08218, EC 6.1.1.11). Catalysed by seryl-tRNA synthetase: serS.

Other genes on the map:
MTP09_04675: tRNA-Asp [K14221]
